Organism: Cellulomonas marina. Proteins placed by automatic annotation (unreviewed entries).

Sub-pathway: IMP from 5-formamido-1-(5-phospho-D-ribosyl)imidazole-4-carboxamide
Step 1 of 1: IMP cyclohydrolase (EC 3.5.4.10); phosphoribosylaminoimidazolecarboxamide formyltransferase (EC 2.1.2.3). Genes: purH (SAMN05421867_11429, A0A1I1A2K7)
  IMP + H2O = 5-formamido-1-(5-phospho-D-ribosyl)imidazole-4-carboxamide [RHEA:18445]
  (6R)-10-formyltetrahydrofolate + 5-amino-1-(5-phospho-beta-D-ribosyl)imidazole-4-carboxamide = 5-formamido-1-(5-phospho-D-ribosyl)imidazole-4-carboxamide + (6S)-5,6,7,8-tetrahydrofolate [RHEA:22192]

Sub-pathway: N(1)-(5-phospho-D-ribosyl)glycinamide from 5-phospho-alpha-D-ribose 1-diphosphate
Step 1 of 2: amidophosphoribosyltransferase (EC 2.4.2.14). Genes: purF (SAMN05421867_109153, A0A1I0Z5Y5)
  5-phospho-beta-D-ribosylamine + L-glutamate + diphosphate = 5-phospho-alpha-D-ribose 1-diphosphate + L-glutamine + H2O [RHEA:14905]
Step 2 of 2: phosphoribosylamine--glycine ligase (EC 6.3.4.13). Genes: purD (SAMN05421867_10975, A0A1I0Z0Z5)
  5-phospho-beta-D-ribosylamine + glycine + ATP = N(1)-(5-phospho-beta-D-ribosyl)glycinamide + ADP + phosphate + H(+) [RHEA:17453]

Sub-pathway: N(2)-formyl-N(1)-(5-phospho-D-ribosyl)glycinamide from N(1)-(5-phospho-D-ribosyl)glycinamide (10-formyl THF route)
Step 1 of 1: phosphoribosylglycinamide formyltransferase 1 (EC 2.1.2.2). Genes: purN (SAMN05421867_11428, A0A1I1A126)
  N(1)-(5-phospho-beta-D-ribosyl)glycinamide + (6R)-10-formyltetrahydrofolate = N(2)-formyl-N(1)-(5-phospho-beta-D-ribosyl)glycinamide + (6S)-5,6,7,8-tetrahydrofolate + H(+) [RHEA:15053]

Sub-pathway: N(2)-formyl-N(1)-(5-phospho-D-ribosyl)glycinamide from N(1)-(5-phospho-D-ribosyl)glycinamide (formate route)
Step 1 of 1: phosphoribosylglycinamide formyltransferase 2 (EC 6.3.1.21). Genes: purT (SAMN05421867_10964, A0A1I0Z0I5)
  N(1)-(5-phospho-beta-D-ribosyl)glycinamide + formate + ATP = N(2)-formyl-N(1)-(5-phospho-beta-D-ribosyl)glycinamide + ADP + phosphate + H(+) [RHEA:24829]

Sub-pathway: 5-amino-1-(5-phospho-D-ribosyl)imidazole from N(2)-formyl-N(1)-(5-phospho-D-ribosyl)glycinamide
Step 1 of 2: phosphoribosylformylglycinamidine synthase (EC 6.3.5.3). Genes: purS (SAMN05421867_10987, A0A1I0YZW1), purL (SAMN05421867_109131, A0A1I0Z227)
  N(2)-formyl-N(1)-(5-phospho-beta-D-ribosyl)glycinamide + L-glutamine + ATP + H2O = 2-formamido-N(1)-(5-O-phospho-beta-D-ribosyl)acetamidine + L-glutamate + ADP + phosphate + H(+) [RHEA:17129]
Step 1 of 2: phosphoribosylformylglycinamidine synthase (EC 6.3.5.3); glutaminase (EC 3.5.1.2). Genes: purQ (SAMN05421867_10988, A0A1I0Z039)
  N(2)-formyl-N(1)-(5-phospho-beta-D-ribosyl)glycinamide + L-glutamine + ATP + H2O = 2-formamido-N(1)-(5-O-phospho-beta-D-ribosyl)acetamidine + L-glutamate + ADP + phosphate + H(+) [RHEA:17129]
  L-glutamine + H2O = L-glutamate + NH4(+) [RHEA:15889]
Step 2 of 2: phosphoribosylformylglycinamidine cyclo-ligase (EC 6.3.3.1). Genes: purM (SAMN05421867_109154, A0A1I0Z367)
  2-formamido-N(1)-(5-O-phospho-beta-D-ribosyl)acetamidine + ATP = 5-amino-1-(5-phospho-beta-D-ribosyl)imidazole + ADP + phosphate + H(+) [RHEA:23032]

Sub-pathway: 5-amino-1-(5-phospho-D-ribosyl)imidazole-4-carboxylate from 5-amino-1-(5-phospho-D-ribosyl)imidazole (N5-CAIR route)
Step 1 of 2: 5-(carboxyamino)imidazole ribonucleotide synthase (EC 6.3.4.18). Genes: purK (SAMN05421867_1043, A0A1I0WYZ3)
  5-amino-1-(5-phospho-beta-D-ribosyl)imidazole + hydrogencarbonate + ATP = 5-carboxyamino-1-(5-phospho-D-ribosyl)imidazole + ADP + phosphate + 2 H(+) [RHEA:19317]
Step 2 of 2: 5-(carboxyamino)imidazole ribonucleotide mutase (EC 5.4.99.18). Genes: purE (SAMN05421867_1042, A0A1I0WZZ7)
  5-carboxyamino-1-(5-phospho-D-ribosyl)imidazole + H(+) = 5-amino-1-(5-phospho-D-ribosyl)imidazole-4-carboxylate [RHEA:13193]

Sub-pathway: 5-amino-1-(5-phospho-D-ribosyl)imidazole-4-carboxamide from 5-amino-1-(5-phospho-D-ribosyl)imidazole-4-carboxylate
Step 1 of 2: phosphoribosylaminoimidazolesuccinocarboxamide synthase (EC 6.3.2.6). Genes: purC (SAMN05421867_10977, A0A1I0Z2I1)
  5-amino-1-(5-phospho-D-ribosyl)imidazole-4-carboxylate + L-aspartate + ATP = (2S)-2-[5-amino-1-(5-phospho-beta-D-ribosyl)imidazole-4-carboxamido]succinate + ADP + phosphate + 2 H(+) [RHEA:22628]

Sub-pathway: formate from 10-formyl-5,6,7,8-tetrahydrofolate
Step 1 of 1: formyltetrahydrofolate deformylase (EC 3.5.1.10). Genes: purU (SAMN05421867_11442, A0A1I1A1B1)
  (6R)-10-formyltetrahydrofolate + H2O = (6S)-5,6,7,8-tetrahydrofolate + formate + H(+) [RHEA:19833]

Pathway: IMP biosynthesis via de novo pathway (purine metabolism) in Cellulomonas marina.
